L-leucine biosynthesis in Schinkia azotoformans LMG 9581

Class: Amino-acid biosynthesis. Proteins placed by automatic annotation (unreviewed entries).

Sub-pathway: L-leucine from 3-methyl-2-oxobutanoate
Step 1 of 4: 2-isopropylmalate synthase (EC 2.3.3.13). Genes: leuA (BAZO_00875, K6CHH1), leuA (BAZO_02627, K6DKW1)
  3-methyl-2-oxobutanoate + acetyl-CoA + H2O = (2S)-2-isopropylmalate + CoA + H(+) [RHEA:21524]
Step 2 of 4: 3-isopropylmalate dehydratase (EC 4.2.1.33). Genes: leuC (BAZO_00885, K6DDI2), leuC (BAZO_00070, K6DF52), leuD (BAZO_00890, K6DQU6), leuD (BAZO_00065, K6ECK0)
  (2R,3S)-3-isopropylmalate = (2S)-2-isopropylmalate [RHEA:32287]
Step 3 of 4: 3-isopropylmalate dehydrogenase (EC 1.1.1.85). Genes: leuB (BAZO_00880, K6EAY8)
  (2R,3S)-3-isopropylmalate + NAD(+) = 4-methyl-2-oxopentanoate + CO2 + NADH [RHEA:32271]
Step 4 of 4: branched-chain-amino-acid transaminase (EC 2.6.1.42). Genes: BAZO_01747 (K6E6N7)
  L-valine + 2-oxoglutarate = 3-methyl-2-oxobutanoate + L-glutamate [RHEA:24813]
  L-isoleucine + 2-oxoglutarate = (S)-3-methyl-2-oxopentanoate + L-glutamate [RHEA:24801]
  L-leucine + 2-oxoglutarate = 4-methyl-2-oxopentanoate + L-glutamate [RHEA:18321]
